Lipoprotein biosynthesis (N-acyl transfer) in Christiangramia aestuarii

Class: Protein modification. Proteins placed by automatic annotation (unreviewed entries).

Member: apolipoprotein N-acyltransferase (EC 2.3.1.269). Genes: lnt (FLP08_04185, A0A7M3SYT0)
  N-terminal S-1,2-diacyl-sn-glyceryl-L-cysteinyl-[lipoprotein] + a glycerophospholipid = N-acyl-S-1,2-diacyl-sn-glyceryl-L-cysteinyl-[lipoprotein] + a 2-acyl-sn-glycero-3-phospholipid + H(+) [RHEA:48228]
